IMP biosynthesis via salvage pathway in Streptomyces noursei

Class: Purine metabolism. Proteins placed by automatic annotation (unreviewed entries).

Sub-pathway: IMP from hypoxanthine
Step 1 of 1: hypoxanthine phosphoribosyltransferase (EC 2.4.2.8). Genes: AOB60_39095 (A0A2N8P734)
  IMP + diphosphate = hypoxanthine + 5-phospho-alpha-D-ribose 1-diphosphate [RHEA:17973]
  GMP + diphosphate = guanine + 5-phospho-alpha-D-ribose 1-diphosphate [RHEA:25424]
